Tyrosine, Tryptophan, and Phenylalanine Metabolism in Vibrio sonorensis CAIM 1076
Subsystem of EMBL GEMs Vibrio sonorensis CAIM 1076, a genome-scale metabolic model of Vibrio sonorensis CAIM 1076. It holds 21 reactions and 19 genes.
The model file names no subsystems; reactions are grouped by the subsystem or pathway that their identifiers have in BiGG, VMH, KEGG or MetaCyc, so a group may be only a fragment of its pathway.

1. 3-deoxy-D-arabino-heptulosonate 7-phosphate synthetase (DDPA), EC 2.5.1.54
   D-Erythrose 4-phosphate + H2O + Phosphoenolpyruvate → 2-Dehydro-3-deoxy-D-arabino-heptonate 7-phosphate + Phosphate  (cytosol)
   Genes: WP_070963381.1 or WP_070969589.1 or WP_070972254.1

2. 3-dehydroquinate synthase (DHQS), EC 4.2.3.4
   2-Dehydro-3-deoxy-D-arabino-heptonate 7-phosphate → 3-Dehydroquinate + Phosphate  (cytosol)
   Genes: WP_070970600.1

3. 3-dehydroquinate dehydratase, irreversible (DHQTi), EC 4.2.1.10
   3-Dehydroquinate → 3-Dehydroshikimate + H2O  (cytosol)
   Genes: WP_070969877.1

4. Shikimate dehydrogenase (SHK3Dr), EC 1.1.1.282
   3-Dehydroshikimate + H+ + NADPH ⇌ NADP+ + Shikimate  (cytosol)
   Genes: WP_070970305.1

5. Shikimate kinase (SHKK), EC 2.7.1.71
   ATP + Shikimate → ADP + H+ + Shikimate 5-phosphate  (cytosol)
   Genes: WP_070970596.1

6. 3-phosphoshikimate 1-carboxyvinyltransferase (PSCVT), EC 2.5.1.19
   Phosphoenolpyruvate + Shikimate 5-phosphate ⇌ 5-O-(1-Carboxyvinyl)-3-phosphoshikimate + Phosphate  (cytosol)
   Genes: WP_070963666.1

7. Chorismate synthase (CHORS), EC 4.2.3.5
   5-O-(1-Carboxyvinyl)-3-phosphoshikimate → Chorismate + Phosphate  (cytosol)

8. Anthranilate synthase (ANS), EC 4.1.3.27
   Chorismate + L-Glutamine → Anthranilate + L-Glutamate + H+ + Pyruvate  (cytosol)
   Genes: WP_070965256.1 and WP_070965261.1

9. Anthranilate phosphoribosyltransferase (ANPRT), EC 2.4.2.18
   Anthranilate + 5-Phospho-alpha-D-ribose 1-diphosphate → Diphosphate + N-(5-Phospho-D-ribosyl)anthranilate  (cytosol)
   Genes: WP_070965256.1

10. Phosphoribosylanthranilate isomerase (irreversible) (PRAIi), EC 5.3.1.24
   N-(5-Phospho-D-ribosyl)anthranilate → 1-(2-Carboxyphenylamino)-1-deoxy-D-ribulose 5-phosphate  (cytosol)
   Genes: WP_070965253.1

11. Indole-3-glycerol-phosphate synthase (IGPS), EC 4.1.1.48
   1-(2-Carboxyphenylamino)-1-deoxy-D-ribulose 5-phosphate + H+ → C'-(3-Indolyl)-glycerol 3-phosphate + CO2 + H2O  (cytosol)
   Genes: WP_070965253.1

12. Tryptophan synthase (indoleglycerol phosphate) (TRPS1), EC 4.2.1.20
   C'-(3-Indolyl)-glycerol 3-phosphate + L-Serine → Glyceraldehyde 3-phosphate + H2O + L-Tryptophan  (cytosol)
   Genes: WP_070965246.1 and WP_070965249.1

13. Tryptophan synthase (indoleglycerol phosphate) (TRPS3), EC 4.2.1.20
   C'-(3-Indolyl)-glycerol 3-phosphate → Glyceraldehyde 3-phosphate + Indole  (cytosol)
   Genes: WP_070965246.1 and WP_070965249.1

14. Tryptophan synthase (indole) (TRPS2), EC 4.2.1.20
   Indole + L-Serine → H2O + L-Tryptophan  (cytosol)
   Genes: WP_070969459.1 or (WP_070965246.1 and WP_070965249.1)

15. Phenylalanine transaminase (PHETA1), EC 2.6.1.9
   2-Oxoglutarate + L-Phenylalanine ⇌ L-Glutamate + Phenylpyruvate  (cytosol)
   Genes: WP_070965313.1 or WP_070966832.1 or WP_070970235.1

16. Tyrosine transaminase (TYRTA), EC 2.6.1.1, 2.6.1.5, 2.6.1.57
   2-Oxoglutarate + L-Tyrosine ⇌ 3-(4-Hydroxyphenyl)pyruvate + L-Glutamate  (cytosol)
   Genes: WP_070965313.1 or WP_070966832.1

17. Chorismate mutase (CHORM), EC 5.4.99.5
   Chorismate → Prephenate  (cytosol)
   Genes: WP_070972239.1 or WP_070972251.1

18. Prephenate dehydrogenase (PPND), EC 1.3.1.12
   NAD+ + Prephenate → 3-(4-Hydroxyphenyl)pyruvate + CO2 + NADH  (cytosol)
   Genes: WP_070972251.1

19. Prephenate dehydratase (PPNDH), EC 4.2.1.91
   H+ + Prephenate → CO2 + H2O + Phenylpyruvate  (cytosol)
   Genes: WP_070972239.1

20. Indole 3 pyruvate decarboxylase (INDPYRD), EC 4.1.1.74
   H+ + Indolepyruvate ⇌ CO2 + Indole 3 acetaldehyde  (cytosol)

21. Phospho-L-tyrosine phosphatase (periplasmic) (TYRPpp)
   H2O + Phosphotyrosine → Phosphate + L-Tyrosine  (periplasm)

Genes: WP_070965256.1, WP_070965261.1, WP_070972239.1, WP_070972251.1, WP_070963381.1, WP_070969589.1, WP_070972254.1, WP_070970600.1, WP_070969877.1, WP_070965253.1, WP_070965313.1, WP_070966832.1, WP_070970235.1, WP_070963666.1, WP_070970305.1, WP_070970596.1, WP_070965246.1, WP_070965249.1, WP_070969459.1